Organism: Pararhizobium antarcticum. Proteins placed by automatic annotation (unreviewed entries).

Sub-pathway: dinitrogen from nitrate
Step 4 of 4: nitrous-oxide reductase (EC 1.7.2.4). Genes: nosZ (AX760_21985, A0A657LSK7)
  N2 + 2 Fe(III)-[cytochrome c] + H2O = nitrous oxide + 2 Fe(II)-[cytochrome c] + 2 H(+) [RHEA:43108]

Pathway: nitrate reduction (denitrification) (nitrogen metabolism) in Pararhizobium antarcticum.
